A KEGG organism pathway
Organism: Ursus arctos (brown bear) (Eukaryotes > Animals > Mammals > Carnivora)
Genes are placed on KEGG's reference pathway by orthology. The organism may not use every step.

[Reactions]
- Riboflavin => FMN. ATP + Riboflavin <=> ADP + FMN (R00549, EC 2.7.1.26). Catalysed by riboflavin kinase: RFK (113269838).
- FMN => FAD. ATP + FMN <=> Diphosphate + FAD (R00161, EC 2.7.7.2). Catalysed by FAD synthetase: FLAD1 (113245293).
- FMN => Riboflavin. FMN + H2O <=> Riboflavin + Orthophosphate (R00548, EC 3.1.3.2). Catalysed by tartrate-resistant acid phosphatase type 5: ACP5 (113243033); low molecular weight phosphotyrosine protein phosphatase: ACP1 (113269181); lysosomal acid phosphatase: ACP2 (113264970).
- Riboflavin => Reduced riboflavin. Reduced riboflavin + NADP+ <=> Riboflavin + NADPH + H+ (R05707, EC 1.5.1.30). Catalysed by biliverdin reductase / flavin reductase: BLVRB (113243564).
- FAD => FMN. FAD + H2O <=> AMP + FMN (R00160, EC 3.6.1.9). Catalysed by ectonucleotide pyrophosphatase/phosphodiesterase family member 1/3: ENPP3 (113259449), ENPP1 (113259450).
- FAD => FADH2. FAD + NADPH + H+ <=> FADH2 + NADP+ (R09520, EC 1.5.1.30). Catalysed by biliverdin reductase / flavin reductase: BLVRB.

[Compounds on the reference map, across all species]
FAD; GTP; FMN; D-Ribulose 5-phosphate; Dimethylallyl diphosphate; Riboflavin; Ribitol; Reduced riboflavin; 5-Amino-6-(5'-phosphoribosylamino)uracil; 2,5-Diamino-6-(5-phospho-D-ribosylamino)pyrimidin-4(3H)-one; FADH2; Prenol; Lumichrome; Reduced FMN; Dimethylbenzimidazole; 6,7-Dimethyl-8-(D-ribityl)lumazine; 5-Amino-6-(5'-phospho-D-ribitylamino)uracil; 5-Amino-6-(1-D-ribitylamino)uracil; 7-Hydroxy-6-methyl-8-ribityllumazine; L-3,4-Dihydroxybutan-2-one 4-phosphate; 2-Amino-5-formylamino-6-(5-phospho-D-ribosylamino)pyrimidin-4(3H)-one; 2,5-Diamino-6-(5-phospho-D-ribitylamino)pyrimidin-4(3H)-one; Dimethylallyl phosphate; Prenylated FMNH2

Name of this pathway: Riboflavin metabolism - Ursus arctos (brown bear)
KEGG pathway uah00740
Class: Metabolism > Metabolism of cofactors and vitamins

[Related pathways]
- Pentose phosphate pathway; Pentose and glucuronate interconversions; Purine metabolism; Porphyrin metabolism; Terpenoid backbone biosynthesis
